L-isoleucine biosynthesis in Marinobacter maroccanus

Class: Amino-acid biosynthesis. Proteins placed by automatic annotation (unreviewed entries).

Sub-pathway: 2-oxobutanoate from L-threonine
Step 1 of 1: threonine ammonia-lyase (EC 4.3.1.19). Genes: ilvA (KEHDKFFH_10410, A0A2S5ZAB1)
  L-threonine = 2-oxobutanoate + NH4(+) [RHEA:22108]

Sub-pathway: L-isoleucine from 2-oxobutanoate
Step 1 of 4: acetolactate synthase (EC 2.2.1.6). Genes: KEHDKFFH_17660 (A0A2S5Z5X5), KEHDKFFH_17665 (A0A2S5Z664), KEHDKFFH_12400 (A0A2S5Z955)
  2 pyruvate + H(+) = (2S)-2-acetolactate + CO2 [RHEA:25249]
Step 2 of 4: ketol-acid reductoisomerase (NADP(+)) (EC 1.1.1.86); ketol-acid reductoisomerase [NAD(P)(+)] (EC 1.1.1.383). Genes: ilvC (KEHDKFFH_17655, A0A2S5Z683)
  (2R)-2,3-dihydroxy-3-methylbutanoate + NADP(+) = (2S)-2-acetolactate + NADPH + H(+) [RHEA:22068]
  (2R,3R)-2,3-dihydroxy-3-methylpentanoate + NADP(+) = (S)-2-ethyl-2-hydroxy-3-oxobutanoate + NADPH + H(+) [RHEA:13493]
Step 3 of 4: dihydroxy-acid dehydratase (EC 4.2.1.9). Genes: ilvD (KEHDKFFH_16950, A0A2S5Z6H9), ilvD (KEHDKFFH_06285, A0A2S5ZC60)
  (2R,3R)-2,3-dihydroxy-3-methylpentanoate = (S)-3-methyl-2-oxopentanoate + H2O [RHEA:27694]
  (2R)-2,3-dihydroxy-3-methylbutanoate = 3-methyl-2-oxobutanoate + H2O [RHEA:24809]
Step 4 of 4: branched-chain-amino-acid transaminase (EC 2.6.1.42). Genes: ilvE (KEHDKFFH_13670, A0A2S5Z8D0)
  L-isoleucine + 2-oxoglutarate = (S)-3-methyl-2-oxopentanoate + L-glutamate [RHEA:24801]
  L-leucine + 2-oxoglutarate = 4-methyl-2-oxopentanoate + L-glutamate [RHEA:18321]
  L-valine + 2-oxoglutarate = 3-methyl-2-oxobutanoate + L-glutamate [RHEA:24813]
